MapMan bin: Cell cycle organisation > mitosis and meiosis > meiotic recombination > meiotic double strand break initiation > meiotic topoisomerase-VI complex > component b/MTOP6b
Species: Zoysia japonica ssp. nagirizaki
Database: MapMan bin assignment (PLAZA 5.0)
Identifier: 13.3.5.2.1.2
Parent bin: Cell cycle organisation > mitosis and meiosis > meiotic recombination > meiotic double strand break initiation > meiotic topoisomerase-VI complex

Genes assigned to this bin (1):
- Zjn_sc00008.1.g01090.1.sm.mk
